Non-phosphorylated Entner-Doudoroff pathway in Melissococcus plutonius S1

Genome GCF_000747585.1 (Bacilli); 1 of 11 orthologous groups present.

- GntF, Gluconate kinase (COG1070; EC 2.7.1.12): MEPL_RS01710 (WP_013773296.1, 497 aa), MEPL_RS03930 (WP_048589764.1, 512 aa), MEPL_RS05680 (WP_048589894.1, 533 aa)
Not found in this genome: Gdh (COG1063), Gld (COG2303), Gnl (COG3386), GntK (COG3265), Gad (COG4948), CutA (COG1529), CutB (COG1319), CutC (COG2080), GckA (COG2379), GarK (COG1929)
